OGLUM03G01750 targets (part 3 of 7)
Oryza glumaepatula, PlantRegMap

Method: promoter scan with the factor's binding motif, no further support

Genes with the motif in their promoter, continued:
OGLUM02G21220, OGLUM02G21250, OGLUM02G21280, OGLUM02G21300, OGLUM02G21310, OGLUM02G21350, OGLUM02G21360, OGLUM02G21430, OGLUM02G21480, OGLUM02G21490, OGLUM02G21540, OGLUM02G21580, OGLUM02G21590, OGLUM02G21600, OGLUM02G21630, OGLUM02G21650, OGLUM02G21660, OGLUM02G21690, OGLUM02G21720, OGLUM02G21730, OGLUM02G21790, OGLUM02G21800, OGLUM02G21810, OGLUM02G21870, OGLUM02G21900,
OGLUM02G21910, OGLUM02G21920, OGLUM02G21930, OGLUM02G21970, OGLUM02G21990, OGLUM02G22040, OGLUM02G22050, OGLUM02G22070, OGLUM02G22150, OGLUM02G22160, OGLUM02G22170, OGLUM02G22200, OGLUM02G22220, OGLUM02G22240, OGLUM02G22330, OGLUM02G22360, OGLUM02G22440, OGLUM02G22450, OGLUM02G22460, OGLUM02G22570, OGLUM02G22580, OGLUM02G22590, OGLUM02G22620, OGLUM02G22630, OGLUM02G22660,
OGLUM02G22710, OGLUM02G22720, OGLUM02G22740, OGLUM02G22780, OGLUM02G22800, OGLUM02G22830, OGLUM02G22860, OGLUM02G22900, OGLUM02G22920, OGLUM02G22960, OGLUM02G22970, OGLUM02G22980, OGLUM02G23000, OGLUM02G23030, OGLUM02G23040, OGLUM02G23100, OGLUM02G23110, OGLUM02G23130, OGLUM02G23140, OGLUM02G23160, OGLUM02G23180, OGLUM02G23220, OGLUM02G23240, OGLUM02G23250, OGLUM02G23260,
OGLUM02G23350, OGLUM02G23370, OGLUM02G23410, OGLUM02G23430, OGLUM02G23450, OGLUM02G23460, OGLUM02G23550, OGLUM02G23590, OGLUM02G23610, OGLUM02G23620, OGLUM02G23640, OGLUM02G23700, OGLUM02G23720, OGLUM02G23730, OGLUM02G23740, OGLUM02G23760, OGLUM02G23810, OGLUM02G23840, OGLUM02G23870, OGLUM02G23930, OGLUM02G24030, OGLUM02G24070, OGLUM02G24080, OGLUM02G24120, OGLUM02G24170,
OGLUM02G24230, OGLUM02G24300, OGLUM02G24310, OGLUM02G24340, OGLUM02G24360, OGLUM02G24380, OGLUM02G24410, OGLUM02G24440, OGLUM02G24500, OGLUM02G24520, OGLUM02G24550, OGLUM02G24610, OGLUM02G24660, OGLUM02G24690, OGLUM02G24760, OGLUM02G24770, OGLUM02G24780, OGLUM02G24800, OGLUM02G24820, OGLUM02G24830, OGLUM02G24860, OGLUM02G24870, OGLUM02G24960, OGLUM02G25020, OGLUM02G25040,
OGLUM02G25140, OGLUM02G25180, OGLUM02G25200, OGLUM02G25220, OGLUM02G25260, OGLUM02G25280, OGLUM02G25300, OGLUM02G25310, OGLUM02G25350, OGLUM02G25410, OGLUM02G25450, OGLUM02G25480, OGLUM02G25510, OGLUM02G25630, OGLUM02G25660, OGLUM02G25680, OGLUM02G25700, OGLUM02G25720, OGLUM02G25730, OGLUM02G25740, OGLUM02G25840, OGLUM02G25860, OGLUM02G25910, OGLUM02G25950, OGLUM02G25980,
OGLUM02G25990, OGLUM02G26050, OGLUM02G26100, OGLUM02G26140, OGLUM02G26180, OGLUM02G26190, OGLUM02G26200, OGLUM02G26220, OGLUM02G26270, OGLUM02G26370, OGLUM02G26390, OGLUM02G26400, OGLUM02G26410, OGLUM02G26420, OGLUM02G26430, OGLUM02G26470, OGLUM02G26550, OGLUM02G26560, OGLUM02G26570, OGLUM02G26580, OGLUM02G26600, OGLUM02G26620, OGLUM02G26630, OGLUM02G26650, OGLUM02G26670,
OGLUM02G26680, OGLUM02G26690, OGLUM02G26790, OGLUM02G26800, OGLUM02G26830, OGLUM02G26870, OGLUM02G26920, OGLUM02G26930, OGLUM02G26950, OGLUM02G26970, OGLUM02G27010, OGLUM02G27020, OGLUM02G27050, OGLUM02G27060, OGLUM02G27100, OGLUM02G27130, OGLUM02G27150, OGLUM02G27190, OGLUM02G27270, OGLUM02G27320, OGLUM02G27370, OGLUM02G27380, OGLUM02G27390, OGLUM02G27420, OGLUM02G27440,
OGLUM02G27450, OGLUM02G27540, OGLUM02G27560, OGLUM02G27580, OGLUM02G27630, OGLUM02G27660, OGLUM02G27670, OGLUM02G27760, OGLUM02G27770, OGLUM02G27850, OGLUM02G27860, OGLUM02G27870, OGLUM02G27970, OGLUM02G27980, OGLUM02G28010, OGLUM02G28120, OGLUM02G28130, OGLUM02G28150, OGLUM02G28160, OGLUM02G28170, OGLUM02G28220, OGLUM02G28230, OGLUM02G28250, OGLUM02G28260, OGLUM02G28300,
OGLUM02G28350, OGLUM02G28370, OGLUM02G28440, OGLUM02G28450, OGLUM02G28510, OGLUM02G28580, OGLUM02G28590, OGLUM02G28610, OGLUM02G28660, OGLUM02G28720, OGLUM02G28730, OGLUM02G28760, OGLUM02G28770, OGLUM02G28780, OGLUM02G28800, OGLUM02G28810, OGLUM02G28880, OGLUM02G28920, OGLUM02G28950, OGLUM02G28990, OGLUM02G29000, OGLUM02G29090, OGLUM02G29200, OGLUM02G29250, OGLUM02G29260,
OGLUM02G29300, OGLUM02G29330, OGLUM02G29370, OGLUM02G29390, OGLUM02G29410, OGLUM02G29420, OGLUM02G29450, OGLUM02G29460, OGLUM02G29480, OGLUM02G29530, OGLUM02G29540, OGLUM02G29550, OGLUM02G29570, OGLUM02G29580, OGLUM02G29590, OGLUM02G29620, OGLUM02G29630, OGLUM02G29720, OGLUM02G29740, OGLUM02G29770, OGLUM02G29790, OGLUM02G29810, OGLUM02G29900, OGLUM02G29920, OGLUM02G29950,
OGLUM02G30000, OGLUM02G30010, OGLUM02G30030, OGLUM02G30080, OGLUM02G30100, OGLUM02G30150, OGLUM02G30160, OGLUM02G30170, OGLUM02G30180, OGLUM02G30190, OGLUM02G30210, OGLUM02G30220, OGLUM02G30250, OGLUM02G30260, OGLUM02G30270, OGLUM02G30300, OGLUM02G30410, OGLUM02G30620, OGLUM02G30680, OGLUM02G30710, OGLUM02G30760, OGLUM02G30780, OGLUM02G30860, OGLUM02G30870, OGLUM02G30970,
OGLUM02G30980, OGLUM02G30990, OGLUM02G31020, OGLUM02G31040, OGLUM02G31050, OGLUM02G31070, OGLUM02G31080, OGLUM02G31100, OGLUM02G31150, OGLUM02G31200, OGLUM02G31220, OGLUM02G31270, OGLUM02G31280, OGLUM02G31320, OGLUM02G31330, OGLUM02G31380, OGLUM02G31390, OGLUM02G31410, OGLUM02G31430, OGLUM02G31470, OGLUM02G31490, OGLUM02G31500, OGLUM02G31570, OGLUM02G31610, OGLUM02G31660,
OGLUM02G31680, OGLUM02G31710, OGLUM02G31730, OGLUM02G31800, OGLUM02G31830, OGLUM02G31870, OGLUM02G31890, OGLUM02G31900, OGLUM02G31910, OGLUM02G31930, OGLUM02G31950, OGLUM02G31960, OGLUM02G32010, OGLUM02G32030, OGLUM02G32060, OGLUM02G32070, OGLUM02G32100, OGLUM02G32120, OGLUM02G32180, OGLUM02G32190, OGLUM02G32240, OGLUM02G32330, OGLUM02G32350, OGLUM02G32370, OGLUM02G32380,
OGLUM02G32410, OGLUM02G32420, OGLUM02G32470, OGLUM02G32540, OGLUM02G32610, OGLUM02G32700, OGLUM02G32710, OGLUM02G32720, OGLUM02G32740, OGLUM02G32780, OGLUM02G32830, OGLUM02G32850, OGLUM02G32860, OGLUM02G32890, OGLUM02G32900, OGLUM02G32910, OGLUM02G32940, OGLUM02G32950, OGLUM02G33040, OGLUM02G33050, OGLUM02G33060, OGLUM02G33070, OGLUM02G33080, OGLUM02G33090, OGLUM02G33100,
OGLUM02G33110, OGLUM02G33170, OGLUM02G33220, OGLUM02G33260, OGLUM02G33290, OGLUM02G33310, OGLUM02G33320, OGLUM02G33430, OGLUM02G33460, OGLUM02G33470, OGLUM02G33520, OGLUM02G33570, OGLUM02G33590, OGLUM02G33620, OGLUM02G33650, OGLUM02G33660, OGLUM02G33670, OGLUM02G33700, OGLUM02G33710, OGLUM02G33860, OGLUM02G33930, OGLUM02G33940, OGLUM02G34020, OGLUM02G34030, OGLUM02G34040,
OGLUM02G34080, OGLUM02G34220, OGLUM02G34260, OGLUM02G34300, OGLUM02G34410, OGLUM02G34430, OGLUM02G34450, OGLUM02G34520, OGLUM02G34600, OGLUM02G34690, OGLUM02G34700, OGLUM02G34710, OGLUM02G34740, OGLUM02G34750, OGLUM02G34770, OGLUM02G34820, OGLUM02G34860, OGLUM02G34880, OGLUM02G34920, OGLUM02G34970, OGLUM02G34990, OGLUM02G35000, OGLUM02G35060, OGLUM02G35070, OGLUM02G35080,
OGLUM02G35140, OGLUM02G35280, OGLUM02G35310, OGLUM02G35320, OGLUM02G35380, OGLUM02G35400, OGLUM02G35410, OGLUM02G35420, OGLUM02G35430, OGLUM02G35440, OGLUM02G35490, OGLUM02G35510, OGLUM02G35540, OGLUM02G35580, OGLUM02G35650, OGLUM02G35740, OGLUM02G35760, OGLUM02G35780, OGLUM02G35800, OGLUM02G35850, OGLUM02G35870, OGLUM02G35930, OGLUM02G35960, OGLUM02G36020, OGLUM02G36060,
OGLUM02G36070, OGLUM02G36100, OGLUM02G36110, OGLUM02G36200, OGLUM02G36220, OGLUM02G36230, OGLUM02G36240, OGLUM02G36310, OGLUM02G36320, OGLUM02G36330, OGLUM02G36360, OGLUM02G36410, OGLUM02G36430, OGLUM02G36440, OGLUM02G36450, OGLUM02G36520, OGLUM02G36540, OGLUM02G36550, OGLUM02G36570, OGLUM02G36610, OGLUM02G36620, OGLUM02G36630, OGLUM02G36640, OGLUM02G36680, OGLUM02G36700,
OGLUM02G36710, OGLUM02G36730, OGLUM02G36740, OGLUM02G36750, OGLUM02G36760, OGLUM02G36780, OGLUM02G36810, OGLUM02G36820, OGLUM02G36890, OGLUM02G36900, OGLUM02G36920, OGLUM02G36990, OGLUM02G37000, OGLUM02G37020, OGLUM02G37080, OGLUM02G37100, OGLUM02G37110, OGLUM02G37130, OGLUM02G37180, OGLUM02G37220, OGLUM02G37240, OGLUM02G37270, OGLUM02G37290, OGLUM02G37310, OGLUM02G37320,
OGLUM02G37330, OGLUM02G37390, OGLUM02G37400, OGLUM02G37440, OGLUM02G37460, OGLUM02G37470, OGLUM02G37630, OGLUM02G37640, OGLUM02G37650, OGLUM02G37690, OGLUM02G37730, OGLUM02G37750, OGLUM02G37770, OGLUM02G37790, OGLUM02G37800, OGLUM02G37830, OGLUM02G37840, OGLUM02G37890, OGLUM02G37900, OGLUM02G37930, OGLUM02G37940, OGLUM02G37950, OGLUM02G37970, OGLUM02G37980, OGLUM02G38000,
OGLUM02G38010, OGLUM02G38020, OGLUM02G38030, OGLUM02G38070, OGLUM02G38120, OGLUM02G38130, OGLUM02G38150, OGLUM02G38170, OGLUM02G38230, OGLUM02G38270, OGLUM02G38280, OGLUM02G38330, OGLUM02G38410, OGLUM02G38420, OGLUM02G38430, OGLUM02G38480, OGLUM02G38490, OGLUM02G38500, OGLUM02G38520, OGLUM02G38540, OGLUM02G38550, OGLUM02G38560, OGLUM02G38570, OGLUM02G38620, OGLUM02G38640,
OGLUM02G38650, OGLUM02G38660, OGLUM02G38670, OGLUM02G38680, OGLUM02G38690, OGLUM02G38700, OGLUM02G38710, OGLUM02G38740, OGLUM02G38750, OGLUM02G38770, OGLUM02G38800, OGLUM02G38820, OGLUM02G38840, OGLUM02G38870, OGLUM02G38900, OGLUM02G38910, OGLUM02G38950, OGLUM02G38970, OGLUM02G39000, OGLUM02G39010, OGLUM02G39020, OGLUM02G39060, OGLUM02G39070, OGLUM02G39080, OGLUM02G39120,
OGLUM02G39130, OGLUM02G39140, OGLUM02G39160, OGLUM02G39190, OGLUM02G39250, OGLUM02G39260, OGLUM02G39280, OGLUM02G39290, OGLUM02G39300, OGLUM02G39310, OGLUM02G39340, OGLUM02G39350, OGLUM02G39360, OGLUM02G39370, OGLUM02G39380, OGLUM02G39420, OGLUM02G39430, OGLUM02G39440, OGLUM02G39450, OGLUM02G39470, OGLUM02G39480, OGLUM02G39490, OGLUM02G39510, OGLUM02G39530, OGLUM02G39540,
OGLUM02G39560, OGLUM02G39600, OGLUM02G39630, OGLUM02G39640, OGLUM02G39670, OGLUM02G39710, OGLUM02G39720, OGLUM03G00010, OGLUM03G00020, OGLUM03G00030, OGLUM03G00040, OGLUM03G00050, OGLUM03G00060, OGLUM03G00070, OGLUM03G00080, OGLUM03G00110, OGLUM03G00160, OGLUM03G00170, OGLUM03G00190, OGLUM03G00220, OGLUM03G00230, OGLUM03G00270, OGLUM03G00310, OGLUM03G00320, OGLUM03G00350,
OGLUM03G00360, OGLUM03G00410, OGLUM03G00440, OGLUM03G00460, OGLUM03G00470, OGLUM03G00490, OGLUM03G00500, OGLUM03G00520, OGLUM03G00550, OGLUM03G00600, OGLUM03G00610, OGLUM03G00620, OGLUM03G00630, OGLUM03G00690, OGLUM03G00700, OGLUM03G00710, OGLUM03G00750, OGLUM03G00860, OGLUM03G00900, OGLUM03G00910, OGLUM03G00950, OGLUM03G00970, OGLUM03G00980, OGLUM03G00990, OGLUM03G01010,
OGLUM03G01030, OGLUM03G01040, OGLUM03G01100, OGLUM03G01130, OGLUM03G01180, OGLUM03G01200, OGLUM03G01210, OGLUM03G01220, OGLUM03G01260, OGLUM03G01280, OGLUM03G01290, OGLUM03G01300, OGLUM03G01320, OGLUM03G01360, OGLUM03G01440, OGLUM03G01490, OGLUM03G01550, OGLUM03G01590, OGLUM03G01600, OGLUM03G01690, OGLUM03G01730, OGLUM03G01770, OGLUM03G01780, OGLUM03G01790, OGLUM03G01800,
OGLUM03G01900, OGLUM03G01940, OGLUM03G01990, OGLUM03G02000, OGLUM03G02010, OGLUM03G02020, OGLUM03G02190, OGLUM03G02220, OGLUM03G02250, OGLUM03G02280, OGLUM03G02320, OGLUM03G02380, OGLUM03G02550, OGLUM03G02610, OGLUM03G02640, OGLUM03G02670, OGLUM03G02690, OGLUM03G02700, OGLUM03G02730, OGLUM03G02790, OGLUM03G02850, OGLUM03G02860, OGLUM03G02920, OGLUM03G02960, OGLUM03G03020,
OGLUM03G03030, OGLUM03G03090, OGLUM03G03140, OGLUM03G03150, OGLUM03G03160, OGLUM03G03170, OGLUM03G03180, OGLUM03G03190, OGLUM03G03200, OGLUM03G03240, OGLUM03G03320, OGLUM03G03360, OGLUM03G03460, OGLUM03G03490, OGLUM03G03530, OGLUM03G03560, OGLUM03G03580, OGLUM03G03590, OGLUM03G03600, OGLUM03G03640, OGLUM03G03680, OGLUM03G03710, OGLUM03G03770, OGLUM03G03880, OGLUM03G03900,
OGLUM03G03920, OGLUM03G03930, OGLUM03G03970, OGLUM03G03990, OGLUM03G04000, OGLUM03G04010, OGLUM03G04020, OGLUM03G04030, OGLUM03G04050, OGLUM03G04060, OGLUM03G04080, OGLUM03G04110, OGLUM03G04130, OGLUM03G04160, OGLUM03G04220, OGLUM03G04230, OGLUM03G04240, OGLUM03G04250, OGLUM03G04260, OGLUM03G04270, OGLUM03G04310, OGLUM03G04320, OGLUM03G04330, OGLUM03G04350, OGLUM03G04380,
OGLUM03G04400, OGLUM03G04440, OGLUM03G04480, OGLUM03G04620, OGLUM03G04710, OGLUM03G04720, OGLUM03G04730, OGLUM03G04740, OGLUM03G04750, OGLUM03G04760, OGLUM03G04780, OGLUM03G04800, OGLUM03G04810, OGLUM03G04890, OGLUM03G04910, OGLUM03G04940, OGLUM03G04960, OGLUM03G05030, OGLUM03G05040, OGLUM03G05090, OGLUM03G05100, OGLUM03G05110, OGLUM03G05120, OGLUM03G05140, OGLUM03G05180,
OGLUM03G05200, OGLUM03G05240, OGLUM03G05270, OGLUM03G05340, OGLUM03G05410, OGLUM03G05440, OGLUM03G05460, OGLUM03G05480, OGLUM03G05520, OGLUM03G05530, OGLUM03G05540, OGLUM03G05560, OGLUM03G05650, OGLUM03G05700, OGLUM03G05710, OGLUM03G05870, OGLUM03G05880, OGLUM03G05890, OGLUM03G05960, OGLUM03G06020, OGLUM03G06060, OGLUM03G06090, OGLUM03G06140, OGLUM03G06170, OGLUM03G06180,
OGLUM03G06190, OGLUM03G06210, OGLUM03G06220, OGLUM03G06250, OGLUM03G06260, OGLUM03G06270, OGLUM03G06280, OGLUM03G06300, OGLUM03G06310, OGLUM03G06320, OGLUM03G06380, OGLUM03G06440, OGLUM03G06490, OGLUM03G06500, OGLUM03G06520, OGLUM03G06540, OGLUM03G06560, OGLUM03G06570, OGLUM03G06610, OGLUM03G06670, OGLUM03G06850, OGLUM03G06870, OGLUM03G06890, OGLUM03G06910, OGLUM03G06970,
OGLUM03G06990, OGLUM03G07040, OGLUM03G07130, OGLUM03G07140, OGLUM03G07150, OGLUM03G07210, OGLUM03G07220, OGLUM03G07270, OGLUM03G07280, OGLUM03G07290, OGLUM03G07340, OGLUM03G07350, OGLUM03G07370, OGLUM03G07380, OGLUM03G07400, OGLUM03G07490, OGLUM03G07500, OGLUM03G07510, OGLUM03G07520, OGLUM03G07540, OGLUM03G07580, OGLUM03G07610, OGLUM03G07630, OGLUM03G07650, OGLUM03G07680,
OGLUM03G07710, OGLUM03G07720, OGLUM03G07730, OGLUM03G07780, OGLUM03G07790, OGLUM03G07800, OGLUM03G07820, OGLUM03G07830, OGLUM03G07900, OGLUM03G07930, OGLUM03G07940, OGLUM03G07970, OGLUM03G07990, OGLUM03G08000, OGLUM03G08010, OGLUM03G08030, OGLUM03G08090, OGLUM03G08150, OGLUM03G08160, OGLUM03G08170, OGLUM03G08200, OGLUM03G08210, OGLUM03G08260, OGLUM03G08290, OGLUM03G08310,
OGLUM03G08360, OGLUM03G08390, OGLUM03G08410, OGLUM03G08420, OGLUM03G08460, OGLUM03G08470, OGLUM03G08490, OGLUM03G08550, OGLUM03G08610, OGLUM03G08630, OGLUM03G08650, OGLUM03G08670, OGLUM03G08690, OGLUM03G08700, OGLUM03G08730, OGLUM03G08740, OGLUM03G08800, OGLUM03G08810, OGLUM03G08890, OGLUM03G08900, OGLUM03G08940, OGLUM03G08950, OGLUM03G08960, OGLUM03G08980, OGLUM03G08990,
OGLUM03G09000, OGLUM03G09220, OGLUM03G09270, OGLUM03G09290, OGLUM03G09320, OGLUM03G09390, OGLUM03G09410, OGLUM03G09420, OGLUM03G09430, OGLUM03G09450, OGLUM03G09460, OGLUM03G09480, OGLUM03G09520, OGLUM03G09540, OGLUM03G09600, OGLUM03G09660, OGLUM03G09720, OGLUM03G09730, OGLUM03G09750, OGLUM03G09820, OGLUM03G09830, OGLUM03G09840, OGLUM03G09850, OGLUM03G09920, OGLUM03G09950,
OGLUM03G09960, OGLUM03G10010, OGLUM03G10080, OGLUM03G10100, OGLUM03G10120, OGLUM03G10220, OGLUM03G10240, OGLUM03G10250, OGLUM03G10260, OGLUM03G10270, OGLUM03G10310, OGLUM03G10340, OGLUM03G10420, OGLUM03G10440, OGLUM03G10500, OGLUM03G10510, OGLUM03G10530, OGLUM03G10690, OGLUM03G10790, OGLUM03G10800, OGLUM03G10820, OGLUM03G10840, OGLUM03G10870, OGLUM03G10880, OGLUM03G10900,
OGLUM03G10960, OGLUM03G10970, OGLUM03G11000, OGLUM03G11010, OGLUM03G11070, OGLUM03G11200, OGLUM03G11210, OGLUM03G11220, OGLUM03G11230, OGLUM03G11270, OGLUM03G11280, OGLUM03G11310, OGLUM03G11350, OGLUM03G11360, OGLUM03G11380, OGLUM03G11400, OGLUM03G11440, OGLUM03G11460, OGLUM03G11470, OGLUM03G11540, OGLUM03G11570, OGLUM03G11590, OGLUM03G11670, OGLUM03G11790, OGLUM03G11810,
OGLUM03G11820, OGLUM03G11830, OGLUM03G11850, OGLUM03G11880, OGLUM03G11900, OGLUM03G11920, OGLUM03G12050, OGLUM03G12060, OGLUM03G12080, OGLUM03G12090, OGLUM03G12120, OGLUM03G12130, OGLUM03G12150, OGLUM03G12170, OGLUM03G12220, OGLUM03G12240, OGLUM03G12250, OGLUM03G12270, OGLUM03G12360, OGLUM03G12370, OGLUM03G12410, OGLUM03G12460, OGLUM03G12470, OGLUM03G12550, OGLUM03G12630,
OGLUM03G12670, OGLUM03G12680, OGLUM03G12730, OGLUM03G12740, OGLUM03G12750, OGLUM03G12820, OGLUM03G12850, OGLUM03G12870, OGLUM03G12880, OGLUM03G12910, OGLUM03G12990, OGLUM03G13000, OGLUM03G13040, OGLUM03G13060, OGLUM03G13070, OGLUM03G13080, OGLUM03G13090, OGLUM03G13110, OGLUM03G13130, OGLUM03G13310, OGLUM03G13340, OGLUM03G13370, OGLUM03G13390, OGLUM03G13410, OGLUM03G13440,
OGLUM03G13480, OGLUM03G13510, OGLUM03G13550, OGLUM03G13590, OGLUM03G13600, OGLUM03G13650, OGLUM03G13670, OGLUM03G13680, OGLUM03G13710, OGLUM03G13740, OGLUM03G13760, OGLUM03G13820, OGLUM03G13830, OGLUM03G13860, OGLUM03G13880, OGLUM03G13900, OGLUM03G13910, OGLUM03G13920, OGLUM03G13940, OGLUM03G14030, OGLUM03G14120, OGLUM03G14140, OGLUM03G14180, OGLUM03G14200, OGLUM03G14210,
OGLUM03G14260, OGLUM03G14270, OGLUM03G14310, OGLUM03G14330, OGLUM03G14360, OGLUM03G14400, OGLUM03G14410, OGLUM03G14430, OGLUM03G14470, OGLUM03G14480, OGLUM03G14510, OGLUM03G14540, OGLUM03G14550, OGLUM03G14590, OGLUM03G14630, OGLUM03G14680, OGLUM03G14720, OGLUM03G14740, OGLUM03G14770, OGLUM03G14810, OGLUM03G14820, OGLUM03G14830, OGLUM03G14870, OGLUM03G14930, OGLUM03G14970,
OGLUM03G14990, OGLUM03G15020, OGLUM03G15070, OGLUM03G15120, OGLUM03G15140, OGLUM03G15150, OGLUM03G15180, OGLUM03G15190, OGLUM03G15220, OGLUM03G15240, OGLUM03G15250, OGLUM03G15260, OGLUM03G15320, OGLUM03G15450, OGLUM03G15520, OGLUM03G15580, OGLUM03G15600, OGLUM03G15640, OGLUM03G15670, OGLUM03G15680, OGLUM03G15690, OGLUM03G15700, OGLUM03G15730, OGLUM03G15740, OGLUM03G15790,
OGLUM03G15800, OGLUM03G15850, OGLUM03G15920, OGLUM03G15960, OGLUM03G15980, OGLUM03G16040, OGLUM03G16050, OGLUM03G16070, OGLUM03G16110, OGLUM03G16140, OGLUM03G16200, OGLUM03G16220, OGLUM03G16240, OGLUM03G16250, OGLUM03G16260, OGLUM03G16310, OGLUM03G16330, OGLUM03G16350, OGLUM03G16370, OGLUM03G16390, OGLUM03G16410, OGLUM03G16460, OGLUM03G16480, OGLUM03G16490, OGLUM03G16530,
OGLUM03G16610, OGLUM03G16640, OGLUM03G16650, OGLUM03G16680, OGLUM03G16690, OGLUM03G16700, OGLUM03G16720, OGLUM03G16750, OGLUM03G16810, OGLUM03G16820, OGLUM03G16870, OGLUM03G16930, OGLUM03G16940, OGLUM03G16980, OGLUM03G17060, OGLUM03G17090, OGLUM03G17130, OGLUM03G17140, OGLUM03G17160, OGLUM03G17190, OGLUM03G17210, OGLUM03G17230, OGLUM03G17240, OGLUM03G17310, OGLUM03G17370,
OGLUM03G17390, OGLUM03G17400, OGLUM03G17410, OGLUM03G17420, OGLUM03G17460, OGLUM03G17470, OGLUM03G17510, OGLUM03G17570, OGLUM03G17580, OGLUM03G17620, OGLUM03G17640, OGLUM03G17650, OGLUM03G17670, OGLUM03G17680, OGLUM03G17690, OGLUM03G17700, OGLUM03G17710, OGLUM03G17760, OGLUM03G17780, OGLUM03G17790, OGLUM03G17800, OGLUM03G17810, OGLUM03G17830, OGLUM03G17840, OGLUM03G17850,
OGLUM03G17870, OGLUM03G17900, OGLUM03G17910, OGLUM03G17920, OGLUM03G17930, OGLUM03G17940, OGLUM03G17970, OGLUM03G17990, OGLUM03G18000, OGLUM03G18010, OGLUM03G18020, OGLUM03G18050, OGLUM03G18060, OGLUM03G18080, OGLUM03G18090, OGLUM03G18100, OGLUM03G18110, OGLUM03G18120, OGLUM03G18130, OGLUM03G18150, OGLUM03G18160, OGLUM03G18210, OGLUM03G18220, OGLUM03G18240, OGLUM03G18260,
OGLUM03G18300, OGLUM03G18320, OGLUM03G18390, OGLUM03G18400, OGLUM03G18410, OGLUM03G18420, OGLUM03G18430, OGLUM03G18490, OGLUM03G18500, OGLUM03G18510, OGLUM03G18570, OGLUM03G18580, OGLUM03G18600, OGLUM03G18610, OGLUM03G18620, OGLUM03G18650, OGLUM03G18720, OGLUM03G18730, OGLUM03G18740, OGLUM03G18760, OGLUM03G18770, OGLUM03G18800, OGLUM03G18820, OGLUM03G18840, OGLUM03G18850,
OGLUM03G18870, OGLUM03G18890, OGLUM03G18920, OGLUM03G18930, OGLUM03G18980, OGLUM03G19010, OGLUM03G19030, OGLUM03G19040, OGLUM03G19100, OGLUM03G19180, OGLUM03G19240, OGLUM03G19290, OGLUM03G19300, OGLUM03G19360, OGLUM03G19390, OGLUM03G19410, OGLUM03G19540, OGLUM03G19640, OGLUM03G19670, OGLUM03G19690, OGLUM03G19710, OGLUM03G19790, OGLUM03G19800, OGLUM03G19810, OGLUM03G19830,
OGLUM03G19840, OGLUM03G19900, OGLUM03G19910, OGLUM03G19920, OGLUM03G19930, OGLUM03G19970, OGLUM03G19980, OGLUM03G20080, OGLUM03G20150, OGLUM03G20160, OGLUM03G20180, OGLUM03G20240, OGLUM03G20280, OGLUM03G20300, OGLUM03G20340, OGLUM03G20410, OGLUM03G20450, OGLUM03G20460, OGLUM03G20470, OGLUM03G20480, OGLUM03G20540, OGLUM03G20550, OGLUM03G20600, OGLUM03G20620, OGLUM03G20630,
OGLUM03G20640, OGLUM03G20650, OGLUM03G20720, OGLUM03G20780, OGLUM03G20790, OGLUM03G20840, OGLUM03G20970, OGLUM03G20980, OGLUM03G21040, OGLUM03G21060, OGLUM03G21080, OGLUM03G21090, OGLUM03G21110, OGLUM03G21140, OGLUM03G21170, OGLUM03G21200, OGLUM03G21220, OGLUM03G21230, OGLUM03G21240, OGLUM03G21250, OGLUM03G21330, OGLUM03G21350, OGLUM03G21410, OGLUM03G21450, OGLUM03G21460,
OGLUM03G21530, OGLUM03G21550, OGLUM03G21570, OGLUM03G21750, OGLUM03G21830, OGLUM03G21840, OGLUM03G21850, OGLUM03G21860, OGLUM03G21880, OGLUM03G21890, OGLUM03G21910, OGLUM03G21920, OGLUM03G21940, OGLUM03G21950, OGLUM03G21970, OGLUM03G21990, OGLUM03G22020, OGLUM03G22050, OGLUM03G22070, OGLUM03G22090, OGLUM03G22110, OGLUM03G22140, OGLUM03G22200, OGLUM03G22220, OGLUM03G22280,
OGLUM03G22300, OGLUM03G22310, OGLUM03G22320, OGLUM03G22330, OGLUM03G22370, OGLUM03G22380, OGLUM03G22420, OGLUM03G22430, OGLUM03G22490, OGLUM03G22550, OGLUM03G22560, OGLUM03G22570, OGLUM03G22600, OGLUM03G22630, OGLUM03G22710, OGLUM03G22720, OGLUM03G22730, OGLUM03G22780, OGLUM03G22800, OGLUM03G22810, OGLUM03G22820, OGLUM03G22850, OGLUM03G22890, OGLUM03G22910, OGLUM03G22920,
OGLUM03G22950, OGLUM03G23000, OGLUM03G23020, OGLUM03G23030, OGLUM03G23070, OGLUM03G23150, OGLUM03G23170, OGLUM03G23180, OGLUM03G23190, OGLUM03G23310, OGLUM03G23320, OGLUM03G23390, OGLUM03G23430, OGLUM03G23520, OGLUM03G23550, OGLUM03G23570, OGLUM03G23620, OGLUM03G23650, OGLUM03G23730, OGLUM03G23750, OGLUM03G23840, OGLUM03G23880, OGLUM03G23910, OGLUM03G23920, OGLUM03G23980,
OGLUM03G24020, OGLUM03G24080, OGLUM03G24090, OGLUM03G24120, OGLUM03G24190, OGLUM03G24210, OGLUM03G24240, OGLUM03G24250, OGLUM03G24260, OGLUM03G24300, OGLUM03G24320, OGLUM03G24330, OGLUM03G24490, OGLUM03G24520, OGLUM03G24610, OGLUM03G24620, OGLUM03G24630, OGLUM03G24710, OGLUM03G24720, OGLUM03G24740, OGLUM03G24770, OGLUM03G24780, OGLUM03G24790, OGLUM03G24820, OGLUM03G24830,
OGLUM03G24890, OGLUM03G24910, OGLUM03G24970, OGLUM03G25010, OGLUM03G25030, OGLUM03G25100, OGLUM03G25130, OGLUM03G25180, OGLUM03G25220, OGLUM03G25240, OGLUM03G25340, OGLUM03G25360, OGLUM03G25380, OGLUM03G25390, OGLUM03G25400, OGLUM03G25440, OGLUM03G25570, OGLUM03G25600, OGLUM03G25680, OGLUM03G25750, OGLUM03G25790, OGLUM03G25810, OGLUM03G25820, OGLUM03G25840, OGLUM03G25870,
OGLUM03G25910, OGLUM03G25930, OGLUM03G25960, OGLUM03G25980, OGLUM03G25990, OGLUM03G26030, OGLUM03G26100, OGLUM03G26120, OGLUM03G26150, OGLUM03G26170, OGLUM03G26200, OGLUM03G26250, OGLUM03G26270, OGLUM03G26300, OGLUM03G26390, OGLUM03G26420, OGLUM03G26430, OGLUM03G26460, OGLUM03G26530, OGLUM03G26580, OGLUM03G26640, OGLUM03G26650, OGLUM03G26730, OGLUM03G26740, OGLUM03G26780,
OGLUM03G26800, OGLUM03G26820, OGLUM03G26950, OGLUM03G26980, OGLUM03G27040, OGLUM03G27140, OGLUM03G27160, OGLUM03G27180, OGLUM03G27200, OGLUM03G27310, OGLUM03G27350, OGLUM03G27380, OGLUM03G27400, OGLUM03G27410, OGLUM03G27440, OGLUM03G27450, OGLUM03G27540, OGLUM03G27570, OGLUM03G27640, OGLUM03G27720, OGLUM03G27730, OGLUM03G27790, OGLUM03G27810, OGLUM03G27820, OGLUM03G27850,
OGLUM03G27860, OGLUM03G27880, OGLUM03G27910, OGLUM03G27920, OGLUM03G27930, OGLUM03G27940, OGLUM03G27950, OGLUM03G27960, OGLUM03G27990, OGLUM03G28000, OGLUM03G28050, OGLUM03G28070, OGLUM03G28080, OGLUM03G28100, OGLUM03G28120, OGLUM03G28130, OGLUM03G28190, OGLUM03G28220, OGLUM03G28230, OGLUM03G28240, OGLUM03G28270, OGLUM03G28280, OGLUM03G28300, OGLUM03G28340, OGLUM03G28350,
OGLUM03G28360, OGLUM03G28370, OGLUM03G28420, OGLUM03G28450, OGLUM03G28490, OGLUM03G28510, OGLUM03G28520, OGLUM03G28560, OGLUM03G28580, OGLUM03G28600, OGLUM03G28610, OGLUM03G28620, OGLUM03G28630, OGLUM03G28690, OGLUM03G28720, OGLUM03G28830, OGLUM03G28850, OGLUM03G28870, OGLUM03G28890, OGLUM03G28950, OGLUM03G28980, OGLUM03G29000, OGLUM03G29100, OGLUM03G29120, OGLUM03G29150,
OGLUM03G29160, OGLUM03G29180, OGLUM03G29260, OGLUM03G29310, OGLUM03G29320, OGLUM03G29340, OGLUM03G29360, OGLUM03G29380, OGLUM03G29390, OGLUM03G29410, OGLUM03G29420, OGLUM03G29430, OGLUM03G29440, OGLUM03G29480, OGLUM03G29510, OGLUM03G29540, OGLUM03G29570, OGLUM03G29580, OGLUM03G29590, OGLUM03G29620, OGLUM03G29670, OGLUM03G29690, OGLUM03G29870, OGLUM03G29900, OGLUM03G29930,
OGLUM03G29940, OGLUM03G29950, OGLUM03G30000, OGLUM03G30020, OGLUM03G30060, OGLUM03G30070, OGLUM03G30100, OGLUM03G30120, OGLUM03G30170, OGLUM03G30210, OGLUM03G30220, OGLUM03G30260, OGLUM03G30270, OGLUM03G30280, OGLUM03G30300, OGLUM03G30360, OGLUM03G30380, OGLUM03G30390, OGLUM03G30400, OGLUM03G30440, OGLUM03G30450, OGLUM03G30480, OGLUM03G30530, OGLUM03G30590, OGLUM03G30640,
OGLUM03G30670, OGLUM03G30680, OGLUM03G30690, OGLUM03G30700, OGLUM03G30830, OGLUM03G30850, OGLUM03G30860, OGLUM03G30880, OGLUM03G30910, OGLUM03G30950, OGLUM03G30960, OGLUM03G30970, OGLUM03G30980, OGLUM03G30990, OGLUM03G31110, OGLUM03G31120, OGLUM03G31160, OGLUM03G31190, OGLUM03G31230, OGLUM03G31290, OGLUM03G31330, OGLUM03G31360, OGLUM03G31400, OGLUM03G31410, OGLUM03G31420,
OGLUM03G31470, OGLUM03G31490, OGLUM03G31510, OGLUM03G31550, OGLUM03G31560, OGLUM03G31570, OGLUM03G31610, OGLUM03G31620, OGLUM03G31680, OGLUM03G31710, OGLUM03G31740, OGLUM03G31780, OGLUM03G31790, OGLUM03G31820, OGLUM03G31860, OGLUM03G31920, OGLUM03G31930, OGLUM03G31970, OGLUM03G31980, OGLUM03G32000, OGLUM03G32060, OGLUM03G32100, OGLUM03G32120, OGLUM03G32130, OGLUM03G32160,
OGLUM03G32170, OGLUM03G32240, OGLUM03G32260, OGLUM03G32270, OGLUM03G32300, OGLUM03G32330, OGLUM03G32340, OGLUM03G32370, OGLUM03G32420, OGLUM03G32450, OGLUM03G32460, OGLUM03G32530, OGLUM03G32540, OGLUM03G32560, OGLUM03G32600, OGLUM03G32680, OGLUM03G32690, OGLUM03G32700, OGLUM03G32710, OGLUM03G32720, OGLUM03G32770, OGLUM03G32780, OGLUM03G32880, OGLUM03G32930, OGLUM03G32950,
OGLUM03G32960, OGLUM03G32980, OGLUM03G32990, OGLUM03G33000, OGLUM03G33060, OGLUM03G33100, OGLUM03G33170, OGLUM03G33190, OGLUM03G33230, OGLUM03G33250, OGLUM03G33270, OGLUM03G33290, OGLUM03G33350, OGLUM03G33360, OGLUM03G33370, OGLUM03G33390, OGLUM03G33400, OGLUM03G33420, OGLUM03G33430, OGLUM03G33440, OGLUM03G33460, OGLUM03G33480, OGLUM03G33490, OGLUM03G33540, OGLUM03G33580,
OGLUM03G33640, OGLUM03G33660, OGLUM03G33690, OGLUM03G33700, OGLUM03G33750, OGLUM03G33760, OGLUM03G33870, OGLUM03G33890, OGLUM03G33900, OGLUM03G33920, OGLUM03G33940, OGLUM03G33970, OGLUM03G33990, OGLUM03G34000, OGLUM03G34010, OGLUM03G34030, OGLUM03G34040, OGLUM03G34160, OGLUM03G34210, OGLUM03G34230, OGLUM03G34240, OGLUM03G34290, OGLUM03G34310, OGLUM03G34330, OGLUM03G34340,
OGLUM03G34350, OGLUM03G34360, OGLUM03G34370, OGLUM03G34430, OGLUM03G34460, OGLUM03G34490, OGLUM03G34540, OGLUM03G34570, OGLUM03G34620, OGLUM03G34640, OGLUM03G34670, OGLUM03G34680, OGLUM03G34710, OGLUM03G34770, OGLUM03G34800, OGLUM03G34810, OGLUM03G34820, OGLUM03G34840, OGLUM03G34850, OGLUM03G34880, OGLUM03G34960, OGLUM03G34970, OGLUM03G35000, OGLUM03G35030, OGLUM03G35070,
OGLUM03G35080, OGLUM03G35130, OGLUM03G35140, OGLUM03G35170, OGLUM03G35180, OGLUM03G35190, OGLUM03G35250, OGLUM03G35260, OGLUM03G35280, OGLUM03G35310, OGLUM03G35330, OGLUM03G35370, OGLUM03G35380, OGLUM03G35390, OGLUM03G35400, OGLUM03G35520, OGLUM03G35530, OGLUM03G35570, OGLUM03G35590, OGLUM03G35640, OGLUM03G35650, OGLUM03G35730, OGLUM03G35800, OGLUM03G35820, OGLUM03G35840,
OGLUM03G35860, OGLUM03G35880, OGLUM03G35890, OGLUM03G35910, OGLUM03G35930, OGLUM03G35980, OGLUM03G36010, OGLUM03G36060, OGLUM03G36090, OGLUM03G36130, OGLUM03G36150, OGLUM03G36200, OGLUM03G36210, OGLUM03G36220, OGLUM03G36230, OGLUM03G36270, OGLUM03G36300, OGLUM03G36330, OGLUM03G36360, OGLUM03G36400, OGLUM03G36410, OGLUM03G36440, OGLUM03G36460, OGLUM03G36480, OGLUM03G36540,
OGLUM03G36550, OGLUM03G36580, OGLUM03G36640, OGLUM03G36730, OGLUM03G36740, OGLUM03G36750, OGLUM03G36800, OGLUM03G36880, OGLUM03G36890, OGLUM03G36940, OGLUM03G36970, OGLUM03G37020, OGLUM03G37030, OGLUM03G37120, OGLUM03G37140, OGLUM03G37230, OGLUM03G37240, OGLUM03G37250, OGLUM03G37280, OGLUM03G37300, OGLUM03G37310, OGLUM03G37320, OGLUM03G37380, OGLUM03G37410, OGLUM03G37420,
OGLUM03G37520, OGLUM03G37530, OGLUM03G37540, OGLUM03G37560, OGLUM03G37580, OGLUM03G37610, OGLUM03G37630, OGLUM03G37640, OGLUM03G37700, OGLUM03G37760, OGLUM03G37770, OGLUM03G37780, OGLUM03G37790, OGLUM03G37850, OGLUM03G37860, OGLUM03G37870, OGLUM03G37880, OGLUM03G37890, OGLUM03G38060, OGLUM03G38070, OGLUM03G38090, OGLUM03G38100, OGLUM03G38110, OGLUM03G38130, OGLUM03G38180,
OGLUM03G38200, OGLUM03G38220, OGLUM03G38230, OGLUM03G38240, OGLUM03G38250, OGLUM03G38270, OGLUM03G38290, OGLUM03G38300, OGLUM03G38310, OGLUM03G38330, OGLUM03G38340, OGLUM03G38350, OGLUM03G38370, OGLUM03G38540, OGLUM03G38550, OGLUM03G38570, OGLUM03G38660, OGLUM03G38670, OGLUM03G38680, OGLUM03G38730, OGLUM03G38860, OGLUM03G38940, OGLUM03G38970, OGLUM03G38980, OGLUM03G38990,
OGLUM03G39000, OGLUM03G39030, OGLUM03G39050, OGLUM03G39060, OGLUM03G39080, OGLUM03G39110, OGLUM03G39120, OGLUM03G39130, OGLUM03G39140, OGLUM03G39160, OGLUM03G39180, OGLUM03G39190, OGLUM03G39210, OGLUM03G39220, OGLUM03G39240, OGLUM03G39250, OGLUM03G39260, OGLUM03G39270, OGLUM03G39350, OGLUM03G39360, OGLUM03G39380, OGLUM03G39410, OGLUM03G39420, OGLUM03G39430, OGLUM03G39440,
OGLUM03G39470, OGLUM03G39500, OGLUM03G39520, OGLUM03G39560, OGLUM03G39630, OGLUM03G39650, OGLUM03G39680, OGLUM03G39690, OGLUM03G39720, OGLUM03G39740, OGLUM03G39790, OGLUM03G39800, OGLUM03G39810, OGLUM03G39820, OGLUM03G39850, OGLUM03G39860, OGLUM03G39870, OGLUM03G39920, OGLUM03G39930, OGLUM03G39940, OGLUM03G39950, OGLUM03G39970, OGLUM03G40000, OGLUM03G40050, OGLUM03G40110
